Thecc1EG007700 targets
Theobroma cacao, PlantRegMap

Method: promoter scan with the factor's binding motif, no further support

Genes with the motif in their promoter (1321):
Thecc1EG000038, Thecc1EG000039, Thecc1EG000089, Thecc1EG000142, Thecc1EG000252, Thecc1EG000307, Thecc1EG000340, Thecc1EG000393, Thecc1EG000399, Thecc1EG000436, Thecc1EG000497, Thecc1EG000523, Thecc1EG000565, Thecc1EG000571, Thecc1EG000618, Thecc1EG000619, Thecc1EG000620, Thecc1EG000621, Thecc1EG000633, Thecc1EG000651, Thecc1EG000660, Thecc1EG000661, Thecc1EG000663, Thecc1EG000723, Thecc1EG000736,
Thecc1EG000737, Thecc1EG000738, Thecc1EG000739, Thecc1EG000740, Thecc1EG000776, Thecc1EG000809, Thecc1EG000810, Thecc1EG000812, Thecc1EG000813, Thecc1EG000835, Thecc1EG000912, Thecc1EG000913, Thecc1EG000926, Thecc1EG000937, Thecc1EG000989, Thecc1EG001008, Thecc1EG001038, Thecc1EG001050, Thecc1EG001053, Thecc1EG001062, Thecc1EG001136, Thecc1EG001144, Thecc1EG001184, Thecc1EG001186, Thecc1EG001243,
Thecc1EG001302, Thecc1EG001398, Thecc1EG001433, Thecc1EG001487, Thecc1EG001490, Thecc1EG001494, Thecc1EG001498, Thecc1EG001499, Thecc1EG001517, Thecc1EG001629, Thecc1EG001686, Thecc1EG001687, Thecc1EG001744, Thecc1EG001812, Thecc1EG001868, Thecc1EG001906, Thecc1EG001913, Thecc1EG001921, Thecc1EG001952, Thecc1EG002028, Thecc1EG002117, Thecc1EG002164, Thecc1EG002179, Thecc1EG002307, Thecc1EG002410,
Thecc1EG002413, Thecc1EG002566, Thecc1EG002578, Thecc1EG002582, Thecc1EG002583, Thecc1EG002654, Thecc1EG002657, Thecc1EG002658, Thecc1EG002752, Thecc1EG002784, Thecc1EG002805, Thecc1EG002839, Thecc1EG002926, Thecc1EG002965, Thecc1EG003040, Thecc1EG003053, Thecc1EG003074, Thecc1EG003810, Thecc1EG003843, Thecc1EG003902, Thecc1EG003903, Thecc1EG003905, Thecc1EG003907, Thecc1EG004020, Thecc1EG004169,
Thecc1EG004246, Thecc1EG004263, Thecc1EG004280, Thecc1EG004349, Thecc1EG004384, Thecc1EG004385, Thecc1EG004463, Thecc1EG004494, Thecc1EG004496, Thecc1EG004534, Thecc1EG004541, Thecc1EG004604, Thecc1EG004643, Thecc1EG004658, Thecc1EG004662, Thecc1EG004743, Thecc1EG004762, Thecc1EG004787, Thecc1EG004792, Thecc1EG004894, Thecc1EG004901, Thecc1EG004932, Thecc1EG004958, Thecc1EG004991, Thecc1EG004992,
Thecc1EG004996, Thecc1EG004997, Thecc1EG005010, Thecc1EG005018, Thecc1EG005021, Thecc1EG005023, Thecc1EG005045, Thecc1EG005058, Thecc1EG005064, Thecc1EG005085, Thecc1EG005110, Thecc1EG005121, Thecc1EG005122, Thecc1EG005157, Thecc1EG005158, Thecc1EG005195, Thecc1EG005221, Thecc1EG005247, Thecc1EG005270, Thecc1EG005291, Thecc1EG005302, Thecc1EG005306, Thecc1EG005322, Thecc1EG005332, Thecc1EG005349,
Thecc1EG005392, Thecc1EG005396, Thecc1EG005447, Thecc1EG005482, Thecc1EG005486, Thecc1EG005487, Thecc1EG005488, Thecc1EG005492, Thecc1EG005545, Thecc1EG005608, Thecc1EG005622, Thecc1EG005643, Thecc1EG005660, Thecc1EG005664, Thecc1EG005689, Thecc1EG005710, Thecc1EG005712, Thecc1EG005714, Thecc1EG005716, Thecc1EG005750, Thecc1EG005789, Thecc1EG005790, Thecc1EG005795, Thecc1EG005817, Thecc1EG005818,
Thecc1EG005886, Thecc1EG005888, Thecc1EG005935, Thecc1EG005949, Thecc1EG005951, Thecc1EG005999, Thecc1EG006004, Thecc1EG006027, Thecc1EG006158, Thecc1EG006185, Thecc1EG006186, Thecc1EG006283, Thecc1EG006316, Thecc1EG006343, Thecc1EG006344, Thecc1EG006386, Thecc1EG006411, Thecc1EG006414, Thecc1EG006452, Thecc1EG006513, Thecc1EG006527, Thecc1EG006531, Thecc1EG006534, Thecc1EG006576, Thecc1EG006577,
Thecc1EG006606, Thecc1EG006625, Thecc1EG006652, Thecc1EG006658, Thecc1EG006662, Thecc1EG006684, Thecc1EG006695, Thecc1EG006697, Thecc1EG006727, Thecc1EG006739, Thecc1EG006774, Thecc1EG006775, Thecc1EG006783, Thecc1EG006828, Thecc1EG006841, Thecc1EG006886, Thecc1EG006898, Thecc1EG006901, Thecc1EG006928, Thecc1EG006968, Thecc1EG006969, Thecc1EG006971, Thecc1EG006972, Thecc1EG007024, Thecc1EG007057,
Thecc1EG007083, Thecc1EG007088, Thecc1EG007096, Thecc1EG007118, Thecc1EG007142, Thecc1EG007150, Thecc1EG007151, Thecc1EG007159, Thecc1EG007171, Thecc1EG007172, Thecc1EG007178, Thecc1EG007181, Thecc1EG007203, Thecc1EG007258, Thecc1EG007268, Thecc1EG007349, Thecc1EG007374, Thecc1EG007377, Thecc1EG007408, Thecc1EG007410, Thecc1EG007419, Thecc1EG007437, Thecc1EG007492, Thecc1EG007539, Thecc1EG007559,
Thecc1EG007583, Thecc1EG007624, Thecc1EG007630, Thecc1EG007642, Thecc1EG007684, Thecc1EG007697, Thecc1EG007700, Thecc1EG007717, Thecc1EG007740, Thecc1EG007807, Thecc1EG007826, Thecc1EG007897, Thecc1EG007906, Thecc1EG007930, Thecc1EG007936, Thecc1EG008067, Thecc1EG008076, Thecc1EG008086, Thecc1EG008126, Thecc1EG008143, Thecc1EG008150, Thecc1EG008169, Thecc1EG008354, Thecc1EG008431, Thecc1EG008432,
Thecc1EG008446, Thecc1EG008595, Thecc1EG008611, Thecc1EG008810, Thecc1EG008821, Thecc1EG008856, Thecc1EG008873, Thecc1EG008997, Thecc1EG008998, Thecc1EG009367, Thecc1EG009524, Thecc1EG009589, Thecc1EG009681, Thecc1EG009683, Thecc1EG009695, Thecc1EG009901, Thecc1EG010075, Thecc1EG010139, Thecc1EG010250, Thecc1EG010320, Thecc1EG010344, Thecc1EG010455, Thecc1EG010456, Thecc1EG010550, Thecc1EG010585,
Thecc1EG010629, Thecc1EG010661, Thecc1EG010711, Thecc1EG010760, Thecc1EG010834, Thecc1EG010874, Thecc1EG010912, Thecc1EG010937, Thecc1EG010975, Thecc1EG010980, Thecc1EG011067, Thecc1EG011099, Thecc1EG011149, Thecc1EG011155, Thecc1EG011176, Thecc1EG011284, Thecc1EG011305, Thecc1EG011308, Thecc1EG011347, Thecc1EG011433, Thecc1EG011443, Thecc1EG011508, Thecc1EG011511, Thecc1EG011525, Thecc1EG011552,
Thecc1EG011578, Thecc1EG011605, Thecc1EG011624, Thecc1EG011684, Thecc1EG011710, Thecc1EG011720, Thecc1EG011741, Thecc1EG011774, Thecc1EG011775, Thecc1EG011779, Thecc1EG011780, Thecc1EG011803, Thecc1EG011826, Thecc1EG011827, Thecc1EG011828, Thecc1EG011854, Thecc1EG011855, Thecc1EG011862, Thecc1EG011892, Thecc1EG011905, Thecc1EG011922, Thecc1EG011966, Thecc1EG011974, Thecc1EG011977, Thecc1EG012023,
Thecc1EG012024, Thecc1EG012044, Thecc1EG012047, Thecc1EG012142, Thecc1EG012147, Thecc1EG012220, Thecc1EG012280, Thecc1EG012286, Thecc1EG012303, Thecc1EG012321, Thecc1EG012326, Thecc1EG012358, Thecc1EG012538, Thecc1EG012615, Thecc1EG012666, Thecc1EG012671, Thecc1EG012711, Thecc1EG012791, Thecc1EG012815, Thecc1EG012821, Thecc1EG012838, Thecc1EG012850, Thecc1EG013063, Thecc1EG013300, Thecc1EG013334,
Thecc1EG013382, Thecc1EG013468, Thecc1EG013758, Thecc1EG013800, Thecc1EG013820, Thecc1EG013867, Thecc1EG013908, Thecc1EG013943, Thecc1EG014044, Thecc1EG014128, Thecc1EG014170, Thecc1EG014215, Thecc1EG014352, Thecc1EG014380, Thecc1EG014442, Thecc1EG014458, Thecc1EG014480, Thecc1EG014484, Thecc1EG014491, Thecc1EG014531, Thecc1EG014532, Thecc1EG014613, Thecc1EG014623, Thecc1EG014659, Thecc1EG014707,
Thecc1EG014722, Thecc1EG014735, Thecc1EG014749, Thecc1EG014750, Thecc1EG014761, Thecc1EG014801, Thecc1EG014808, Thecc1EG014866, Thecc1EG014905, Thecc1EG014913, Thecc1EG014934, Thecc1EG014935, Thecc1EG014962, Thecc1EG014985, Thecc1EG015007, Thecc1EG015015, Thecc1EG015030, Thecc1EG015083, Thecc1EG015100, Thecc1EG015119, Thecc1EG015120, Thecc1EG015151, Thecc1EG015166, Thecc1EG015185, Thecc1EG015201,
Thecc1EG015219, Thecc1EG015332, Thecc1EG015334, Thecc1EG015340, Thecc1EG015349, Thecc1EG015368, Thecc1EG015374, Thecc1EG015376, Thecc1EG015378, Thecc1EG015379, Thecc1EG015425, Thecc1EG015431, Thecc1EG015459, Thecc1EG015469, Thecc1EG015472, Thecc1EG015490, Thecc1EG015491, Thecc1EG015513, Thecc1EG015522, Thecc1EG015582, Thecc1EG015612, Thecc1EG015621, Thecc1EG015672, Thecc1EG015687, Thecc1EG015703,
Thecc1EG015718, Thecc1EG015725, Thecc1EG015731, Thecc1EG015749, Thecc1EG015766, Thecc1EG015815, Thecc1EG015816, Thecc1EG015836, Thecc1EG015920, Thecc1EG015927, Thecc1EG015942, Thecc1EG015943, Thecc1EG015992, Thecc1EG016012, Thecc1EG016022, Thecc1EG016042, Thecc1EG016048, Thecc1EG016077, Thecc1EG016091, Thecc1EG016102, Thecc1EG016138, Thecc1EG016169, Thecc1EG016198, Thecc1EG016199, Thecc1EG016202,
Thecc1EG016273, Thecc1EG016291, Thecc1EG016300, Thecc1EG016301, Thecc1EG016341, Thecc1EG016349, Thecc1EG016351, Thecc1EG016363, Thecc1EG016392, Thecc1EG016393, Thecc1EG016395, Thecc1EG016396, Thecc1EG016418, Thecc1EG016483, Thecc1EG016500, Thecc1EG016568, Thecc1EG016574, Thecc1EG016582, Thecc1EG016591, Thecc1EG016612, Thecc1EG016634, Thecc1EG016647, Thecc1EG016669, Thecc1EG016687, Thecc1EG016689,
Thecc1EG016736, Thecc1EG016739, Thecc1EG016753, Thecc1EG016756, Thecc1EG016760, Thecc1EG016765, Thecc1EG016767, Thecc1EG016768, Thecc1EG016772, Thecc1EG016848, Thecc1EG016893, Thecc1EG016928, Thecc1EG016984, Thecc1EG016993, Thecc1EG017016, Thecc1EG017037, Thecc1EG017094, Thecc1EG017118, Thecc1EG017164, Thecc1EG017166, Thecc1EG017184, Thecc1EG017204, Thecc1EG017250, Thecc1EG017251, Thecc1EG017285,
Thecc1EG017288, Thecc1EG017386, Thecc1EG017644, Thecc1EG017814, Thecc1EG018126, Thecc1EG018127, Thecc1EG018191, Thecc1EG018360, Thecc1EG018409, Thecc1EG018410, Thecc1EG018701, Thecc1EG018711, Thecc1EG018712, Thecc1EG018765, Thecc1EG018904, Thecc1EG018981, Thecc1EG018989, Thecc1EG018993, Thecc1EG019005, Thecc1EG019070, Thecc1EG019085, Thecc1EG019132, Thecc1EG019172, Thecc1EG019173, Thecc1EG019300,
Thecc1EG019361, Thecc1EG019372, Thecc1EG019425, Thecc1EG019445, Thecc1EG019451, Thecc1EG019500, Thecc1EG019522, Thecc1EG019599, Thecc1EG019672, Thecc1EG019677, Thecc1EG019682, Thecc1EG019694, Thecc1EG019703, Thecc1EG019724, Thecc1EG019763, Thecc1EG019764, Thecc1EG019777, Thecc1EG019786, Thecc1EG019789, Thecc1EG019792, Thecc1EG019882, Thecc1EG019937, Thecc1EG019994, Thecc1EG020060, Thecc1EG020103,
Thecc1EG020128, Thecc1EG020134, Thecc1EG020141, Thecc1EG020178, Thecc1EG020211, Thecc1EG020226, Thecc1EG020236, Thecc1EG020266, Thecc1EG020268, Thecc1EG020277, Thecc1EG020345, Thecc1EG020359, Thecc1EG020433, Thecc1EG020437, Thecc1EG020443, Thecc1EG020445, Thecc1EG020473, Thecc1EG020493, Thecc1EG020517, Thecc1EG020532, Thecc1EG020534, Thecc1EG020626, Thecc1EG020649, Thecc1EG020661, Thecc1EG020685,
Thecc1EG020708, Thecc1EG020756, Thecc1EG020764, Thecc1EG020766, Thecc1EG020821, Thecc1EG020859, Thecc1EG020874, Thecc1EG020892, Thecc1EG020906, Thecc1EG020968, Thecc1EG020969, Thecc1EG021008, Thecc1EG021040, Thecc1EG021044, Thecc1EG021045, Thecc1EG021054, Thecc1EG021067, Thecc1EG021074, Thecc1EG021121, Thecc1EG021134, Thecc1EG021152, Thecc1EG021155, Thecc1EG021180, Thecc1EG021181, Thecc1EG021198,
Thecc1EG021199, Thecc1EG021210, Thecc1EG021224, Thecc1EG021241, Thecc1EG021245, Thecc1EG021310, Thecc1EG021311, Thecc1EG021327, Thecc1EG021355, Thecc1EG021359, Thecc1EG021387, Thecc1EG021406, Thecc1EG021423, Thecc1EG021424, Thecc1EG021431, Thecc1EG021441, Thecc1EG021454, Thecc1EG021466, Thecc1EG021501, Thecc1EG021502, Thecc1EG021526, Thecc1EG021527, Thecc1EG021554, Thecc1EG021555, Thecc1EG021559,
Thecc1EG021577, Thecc1EG021588, Thecc1EG021657, Thecc1EG021689, Thecc1EG021696, Thecc1EG021697, Thecc1EG021705, Thecc1EG021778, Thecc1EG021785, Thecc1EG021792, Thecc1EG021804, Thecc1EG021816, Thecc1EG021901, Thecc1EG021912, Thecc1EG021937, Thecc1EG021938, Thecc1EG021990, Thecc1EG022005, Thecc1EG022010, Thecc1EG022011, Thecc1EG022063, Thecc1EG022074, Thecc1EG022082, Thecc1EG022097, Thecc1EG022125,
Thecc1EG022133, Thecc1EG022184, Thecc1EG022197, Thecc1EG022198, Thecc1EG022219, Thecc1EG022290, Thecc1EG022301, Thecc1EG022302, Thecc1EG022331, Thecc1EG022340, Thecc1EG022356, Thecc1EG022370, Thecc1EG022397, Thecc1EG022491, Thecc1EG022493, Thecc1EG022515, Thecc1EG022516, Thecc1EG022540, Thecc1EG022546, Thecc1EG022621, Thecc1EG022640, Thecc1EG022727, Thecc1EG022931, Thecc1EG022950, Thecc1EG022977,
Thecc1EG023137, Thecc1EG023189, Thecc1EG023328, Thecc1EG023399, Thecc1EG023509, Thecc1EG023639, Thecc1EG023741, Thecc1EG023801, Thecc1EG023991, Thecc1EG024085, Thecc1EG024180, Thecc1EG024201, Thecc1EG024214, Thecc1EG024252, Thecc1EG024253, Thecc1EG024263, Thecc1EG024355, Thecc1EG024362, Thecc1EG024509, Thecc1EG024548, Thecc1EG024563, Thecc1EG024634, Thecc1EG024639, Thecc1EG024725, Thecc1EG024726,
Thecc1EG024758, Thecc1EG024797, Thecc1EG024853, Thecc1EG024864, Thecc1EG024866, Thecc1EG024921, Thecc1EG024932, Thecc1EG024943, Thecc1EG024946, Thecc1EG024949, Thecc1EG024960, Thecc1EG024971, Thecc1EG024972, Thecc1EG025025, Thecc1EG025027, Thecc1EG025030, Thecc1EG025031, Thecc1EG025044, Thecc1EG025081, Thecc1EG025116, Thecc1EG025172, Thecc1EG025173, Thecc1EG025196, Thecc1EG025199, Thecc1EG025230,
Thecc1EG025267, Thecc1EG025278, Thecc1EG025393, Thecc1EG025449, Thecc1EG025476, Thecc1EG025481, Thecc1EG025497, Thecc1EG025500, Thecc1EG025512, Thecc1EG025560, Thecc1EG025640, Thecc1EG025808, Thecc1EG025809, Thecc1EG025862, Thecc1EG025899, Thecc1EG025901, Thecc1EG025924, Thecc1EG025926, Thecc1EG025990, Thecc1EG026036, Thecc1EG026048, Thecc1EG026071, Thecc1EG026152, Thecc1EG026195, Thecc1EG026233,
Thecc1EG026234, Thecc1EG026253, Thecc1EG026283, Thecc1EG026322, Thecc1EG026386, Thecc1EG026387, Thecc1EG026431, Thecc1EG026437, Thecc1EG026451, Thecc1EG026478, Thecc1EG026518, Thecc1EG026589, Thecc1EG026596, Thecc1EG026610, Thecc1EG026669, Thecc1EG026702, Thecc1EG026726, Thecc1EG026745, Thecc1EG026754, Thecc1EG026761, Thecc1EG026762, Thecc1EG026765, Thecc1EG026789, Thecc1EG026792, Thecc1EG026877,
Thecc1EG026906, Thecc1EG026977, Thecc1EG026986, Thecc1EG026987, Thecc1EG027035, Thecc1EG027053, Thecc1EG027085, Thecc1EG027303, Thecc1EG027350, Thecc1EG027369, Thecc1EG027448, Thecc1EG027449, Thecc1EG027507, Thecc1EG027548, Thecc1EG027550, Thecc1EG027742, Thecc1EG027751, Thecc1EG027773, Thecc1EG027815, Thecc1EG028043, Thecc1EG028405, Thecc1EG028479, Thecc1EG028515, Thecc1EG028547, Thecc1EG028587,
Thecc1EG028630, Thecc1EG028727, Thecc1EG028740, Thecc1EG028828, Thecc1EG028851, Thecc1EG028860, Thecc1EG028910, Thecc1EG028939, Thecc1EG029031, Thecc1EG029063, Thecc1EG029065, Thecc1EG029068, Thecc1EG029073, Thecc1EG029075, Thecc1EG029100, Thecc1EG029105, Thecc1EG029106, Thecc1EG029115, Thecc1EG029166, Thecc1EG029213, Thecc1EG029252, Thecc1EG029315, Thecc1EG029320, Thecc1EG029357, Thecc1EG029423,
Thecc1EG029438, Thecc1EG029450, Thecc1EG029468, Thecc1EG029587, Thecc1EG029635, Thecc1EG029641, Thecc1EG029646, Thecc1EG029681, Thecc1EG029682, Thecc1EG029683, Thecc1EG029699, Thecc1EG029760, Thecc1EG029766, Thecc1EG029767, Thecc1EG029804, Thecc1EG029805, Thecc1EG029824, Thecc1EG029826, Thecc1EG029828, Thecc1EG029853, Thecc1EG029854, Thecc1EG029860, Thecc1EG029865, Thecc1EG029887, Thecc1EG029902,
Thecc1EG029916, Thecc1EG029924, Thecc1EG029931, Thecc1EG029943, Thecc1EG029946, Thecc1EG029961, Thecc1EG029962, Thecc1EG029972, Thecc1EG030017, Thecc1EG030021, Thecc1EG030036, Thecc1EG030064, Thecc1EG030074, Thecc1EG030165, Thecc1EG030166, Thecc1EG030213, Thecc1EG030243, Thecc1EG030246, Thecc1EG030305, Thecc1EG030320, Thecc1EG030352, Thecc1EG030377, Thecc1EG030464, Thecc1EG030649, Thecc1EG030664,
Thecc1EG030681, Thecc1EG030693, Thecc1EG030769, Thecc1EG030789, Thecc1EG030792, Thecc1EG030793, Thecc1EG030795, Thecc1EG030818, Thecc1EG030884, Thecc1EG030935, Thecc1EG030953, Thecc1EG030954, Thecc1EG031126, Thecc1EG031201, Thecc1EG031233, Thecc1EG031287, Thecc1EG031341, Thecc1EG031346, Thecc1EG031363, Thecc1EG031370, Thecc1EG031373, Thecc1EG031381, Thecc1EG031391, Thecc1EG031453, Thecc1EG031512,
Thecc1EG031513, Thecc1EG031516, Thecc1EG031604, Thecc1EG031607, Thecc1EG031625, Thecc1EG031644, Thecc1EG031704, Thecc1EG031779, Thecc1EG032001, Thecc1EG032009, Thecc1EG032120, Thecc1EG032121, Thecc1EG032188, Thecc1EG032301, Thecc1EG032366, Thecc1EG032411, Thecc1EG032443, Thecc1EG032670, Thecc1EG032700, Thecc1EG032890, Thecc1EG033021, Thecc1EG033045, Thecc1EG033152, Thecc1EG033339, Thecc1EG033549,
Thecc1EG033575, Thecc1EG033645, Thecc1EG033691, Thecc1EG033734, Thecc1EG033747, Thecc1EG033777, Thecc1EG033803, Thecc1EG033838, Thecc1EG033865, Thecc1EG033907, Thecc1EG033953, Thecc1EG033979, Thecc1EG033981, Thecc1EG033982, Thecc1EG033994, Thecc1EG034019, Thecc1EG034054, Thecc1EG034055, Thecc1EG034082, Thecc1EG034091, Thecc1EG034095, Thecc1EG034106, Thecc1EG034108, Thecc1EG034120, Thecc1EG034144,
Thecc1EG034200, Thecc1EG034220, Thecc1EG034221, Thecc1EG034232, Thecc1EG034243, Thecc1EG034265, Thecc1EG034286, Thecc1EG034304, Thecc1EG034329, Thecc1EG034334, Thecc1EG034339, Thecc1EG034366, Thecc1EG034404, Thecc1EG034422, Thecc1EG034460, Thecc1EG034463, Thecc1EG034480, Thecc1EG034485, Thecc1EG034487, Thecc1EG034494, Thecc1EG034495, Thecc1EG034512, Thecc1EG034525, Thecc1EG034531, Thecc1EG034532,
Thecc1EG034533, Thecc1EG034567, Thecc1EG034606, Thecc1EG034607, Thecc1EG034610, Thecc1EG034612, Thecc1EG034709, Thecc1EG034717, Thecc1EG034733, Thecc1EG034750, Thecc1EG034767, Thecc1EG034794, Thecc1EG034819, Thecc1EG034860, Thecc1EG034865, Thecc1EG034880, Thecc1EG034886, Thecc1EG034912, Thecc1EG034942, Thecc1EG034993, Thecc1EG034997, Thecc1EG035046, Thecc1EG035096, Thecc1EG035102, Thecc1EG035113,
Thecc1EG035147, Thecc1EG035182, Thecc1EG035190, Thecc1EG035195, Thecc1EG035208, Thecc1EG035220, Thecc1EG035243, Thecc1EG035279, Thecc1EG035317, Thecc1EG035319, Thecc1EG035349, Thecc1EG035351, Thecc1EG035352, Thecc1EG035524, Thecc1EG035562, Thecc1EG035641, Thecc1EG035649, Thecc1EG035886, Thecc1EG036169, Thecc1EG036195, Thecc1EG036196, Thecc1EG036197, Thecc1EG036375, Thecc1EG036376, Thecc1EG036377,
Thecc1EG036408, Thecc1EG036409, Thecc1EG036500, Thecc1EG036521, Thecc1EG036579, Thecc1EG036637, Thecc1EG036681, Thecc1EG036719, Thecc1EG036788, Thecc1EG036791, Thecc1EG036805, Thecc1EG036814, Thecc1EG036823, Thecc1EG036832, Thecc1EG036840, Thecc1EG036860, Thecc1EG036876, Thecc1EG036880, Thecc1EG036919, Thecc1EG036933, Thecc1EG036942, Thecc1EG036961, Thecc1EG036963, Thecc1EG036992, Thecc1EG037071,
Thecc1EG037091, Thecc1EG037198, Thecc1EG037207, Thecc1EG037242, Thecc1EG037245, Thecc1EG037257, Thecc1EG037276, Thecc1EG037307, Thecc1EG037368, Thecc1EG037398, Thecc1EG037399, Thecc1EG037410, Thecc1EG037426, Thecc1EG037438, Thecc1EG037463, Thecc1EG037465, Thecc1EG037492, Thecc1EG037501, Thecc1EG037568, Thecc1EG037570, Thecc1EG037576, Thecc1EG037602, Thecc1EG037625, Thecc1EG037631, Thecc1EG037632,
Thecc1EG037637, Thecc1EG037660, Thecc1EG037669, Thecc1EG037670, Thecc1EG037694, Thecc1EG037767, Thecc1EG037799, Thecc1EG037803, Thecc1EG037814, Thecc1EG037819, Thecc1EG037841, Thecc1EG037843, Thecc1EG037858, Thecc1EG037873, Thecc1EG037888, Thecc1EG037892, Thecc1EG037906, Thecc1EG037921, Thecc1EG037964, Thecc1EG038002, Thecc1EG038005, Thecc1EG038006, Thecc1EG038031, Thecc1EG038049, Thecc1EG038100,
Thecc1EG038101, Thecc1EG038129, Thecc1EG038132, Thecc1EG038143, Thecc1EG038151, Thecc1EG038167, Thecc1EG038175, Thecc1EG038191, Thecc1EG038194, Thecc1EG038203, Thecc1EG038242, Thecc1EG038258, Thecc1EG038366, Thecc1EG038375, Thecc1EG038406, Thecc1EG038413, Thecc1EG038435, Thecc1EG038453, Thecc1EG038478, Thecc1EG038565, Thecc1EG038694, Thecc1EG038745, Thecc1EG038772, Thecc1EG038829, Thecc1EG039118,
Thecc1EG039355, Thecc1EG039393, Thecc1EG039452, Thecc1EG039494, Thecc1EG039688, Thecc1EG039837, Thecc1EG039850, Thecc1EG039855, Thecc1EG039967, Thecc1EG040202, Thecc1EG040239, Thecc1EG040268, Thecc1EG040384, Thecc1EG040638, Thecc1EG040666, Thecc1EG040688, Thecc1EG040698, Thecc1EG040774, Thecc1EG040799, Thecc1EG040941, Thecc1EG041026, Thecc1EG041105, Thecc1EG041220, Thecc1EG041236, Thecc1EG041268,
Thecc1EG041286, Thecc1EG041297, Thecc1EG041337, Thecc1EG041338, Thecc1EG041342, Thecc1EG041350, Thecc1EG041388, Thecc1EG041400, Thecc1EG041424, Thecc1EG041430, Thecc1EG041432, Thecc1EG041444, Thecc1EG041446, Thecc1EG041495, Thecc1EG041499, Thecc1EG041508, Thecc1EG041529, Thecc1EG041544, Thecc1EG041605, Thecc1EG041633, Thecc1EG041647, Thecc1EG041676, Thecc1EG041711, Thecc1EG041779, Thecc1EG041781,
Thecc1EG041790, Thecc1EG041809, Thecc1EG041873, Thecc1EG041874, Thecc1EG041875, Thecc1EG041878, Thecc1EG041938, Thecc1EG041959, Thecc1EG041984, Thecc1EG042017, Thecc1EG042034, Thecc1EG042049, Thecc1EG042106, Thecc1EG042135, Thecc1EG042155, Thecc1EG042163, Thecc1EG042181, Thecc1EG042183, Thecc1EG042204, Thecc1EG042225, Thecc1EG042282, Thecc1EG042327, Thecc1EG042331, Thecc1EG042339, Thecc1EG042342,
Thecc1EG042343, Thecc1EG042362, Thecc1EG042369, Thecc1EG042382, Thecc1EG042459, Thecc1EG042474, Thecc1EG042493, Thecc1EG042497, Thecc1EG042521, Thecc1EG042631, Thecc1EG042691, Thecc1EG042700, Thecc1EG042741, Thecc1EG042752, Thecc1EG042753, Thecc1EG042791, Thecc1EG042816, Thecc1EG042892, Thecc1EG042936, Thecc1EG042961, Thecc1EG042964, Thecc1EG042969, Thecc1EG043002, Thecc1EG043027, Thecc1EG043041,
Thecc1EG043097, Thecc1EG043102, Thecc1EG043119, Thecc1EG043127, Thecc1EG043130, Thecc1EG043146, Thecc1EG043182, Thecc1EG043217, Thecc1EG043264, Thecc1EG043355, Thecc1EG043414, Thecc1EG043415, Thecc1EG043416, Thecc1EG043428, Thecc1EG043465, Thecc1EG043533, Thecc1EG043653, Thecc1EG043657, Thecc1EG043659, Thecc1EG043844, Thecc1EG043851, Thecc1EG043862, Thecc1EG044043, Thecc1EG044165, Thecc1EG044182,
Thecc1EG044260, Thecc1EG044326, Thecc1EG044398, Thecc1EG044428, Thecc1EG044723, Thecc1EG044747, Thecc1EG044784, Thecc1EG044963, Thecc1EG045034, Thecc1EG045121, Thecc1EG045262, Thecc1EG045266, Thecc1EG045292, Thecc1EG045316, Thecc1EG045370, Thecc1EG045446, Thecc1EG045489, Thecc1EG045491, Thecc1EG045543, Thecc1EG045544, Thecc1EG045592, Thecc1EG045622, Thecc1EG045890, Thecc1EG046009, Thecc1EG046018,
Thecc1EG046235, Thecc1EG046418, Thecc1EG046423, Thecc1EG046674, Thecc1EG046785, Thecc1EG046816, Thecc1EG046826, Thecc1EG046860, Thecc1EG046914, Thecc1EG046916, Thecc1EG046933, Thecc1EG046945, Thecc1EG046989, Thecc1EG047035, Thecc1EG047056, Thecc1EG047064, Thecc1EG047079, Thecc1EG047081, Thecc1EG047097, Thecc1EG047100, Thecc1EG047111
